Aminobenzoate degradation in Bacillus halotolerans RRC 101
Subsystem of AGORA2 Bacillus halotolerans RRC 101, a genome-scale metabolic model of Bacillus halotolerans RRC 101, version 2.01. It holds 4 reactions and 7 genes.

- 4-hydroxybenzoate + H+ ⇌ CO2 + Phenol in the cytosol. 4 hydroxybenzoate carboxy lyase phenol forming, encoded by WP_024120067.1 or L236_RS0100330.
- 4-nitrophenyl phosphate(2-) + H2O → H+ + phosphate + 4-Hydroxynitrobenzene, p-Nitrophenol in the cytosol. 4-Nitrophenyl phosphate phosphohydrolase (EC 3.1.3.1, 3.1.3.2, 3.1.3.41), encoded by WP_024120099.1 or L236_RS0104280 or WP_024120724.1.
- Benzamide + H2O → benzoate + Ammonium in the cytosol. Acylamide aminohydrolase (EC 3.5.1.4), encoded by L236_RS0106745.
- Benzaldehyde cyanohydrin ⇌ Benzaldehyde + hydrogen cyanide in the cytosol. Mandelonitrile benzaldehyde-lyase, encoded by WP_024121815.1.

Genes: WP_024120067.1, L236_RS0100330, WP_024120099.1, L236_RS0104280, WP_024120724.1, L236_RS0106745, WP_024121815.1